Cell wall organisation > cutin and suberin > export
Brassica oleracea, MapMan bin assignment (PLAZA 5.0)

Identifier: 21.9.4
Parent bin: Cell wall organisation > cutin and suberin
Child terms with annotated genes: Cell wall organisation > cutin and suberin > export > wax lipid exporter (CER5) (3); Cell wall organisation > cutin and suberin > export > cuticular lipid exporter (PEC1) (1); Cell wall organisation > cutin and suberin > export > cuticular lipid transfer accessory factor (LTPG) (3)

Cell wall organisation > cutin and suberin > export > wax lipid exporter (CER5) (3):
BolC5t33032H, BolC6t35775H, BolC6t36468H

Cell wall organisation > cutin and suberin > export > cuticular lipid exporter (PEC1) (1):
BolC4t27153H

Cell wall organisation > cutin and suberin > export > cuticular lipid transfer accessory factor (LTPG) (3):
BolC3t19714H BolC5t31375H BolC7t42247H
